Organism: Acer truncatum
Source: MapMan bin assignment (PLAZA 5.0)

Genes assigned to this bin (3):
- Atru.chr7.2633
- Atru.chr7.1133
- Atru.chr7.2632

MapMan bin: Cytoskeleton organisation > nuclear dynamics > nuclear shape determination > CRWN-interacting protein (KAKU4)
Identifier: 20.4.3.2
Parent bin: Cytoskeleton organisation > nuclear dynamics > nuclear shape determination
